Organism: Chryseobacterium potabilaquae. Proteins placed by automatic annotation (unreviewed entries).

Sub-pathway: pyridoxine 5'-phosphate from D-erythrose 4-phosphate
Step 3 of 5: phosphoserine transaminase (EC 2.6.1.52). Genes: serC (CHRY9293_03266, A0A6N4XCN1)
  O-phospho-L-serine + 2-oxoglutarate = 3-phosphooxypyruvate + L-glutamate [RHEA:14329]
  4-(phosphooxy)-L-threonine + 2-oxoglutarate = (R)-3-hydroxy-2-oxo-4-phosphooxybutanoate + L-glutamate [RHEA:16573]
Step 5 of 5: pyridoxine 5'-phosphate synthase (EC 2.6.99.2). Genes: pdxJ (CHRY9293_01960, A0A6N4X6L6)
  3-amino-2-oxopropyl phosphate + 1-deoxy-D-xylulose 5-phosphate = pyridoxine 5'-phosphate + phosphate + 2 H2O + H(+) [RHEA:15265]

Pathway: pyridoxine 5'-phosphate biosynthesis (cofactor biosynthesis) in Chryseobacterium potabilaquae.
